EMBL GEMs Pontibacter akesuensis AKS 1T, a genome-scale metabolic model of Pontibacter akesuensis AKS 1T: subsystems with one or two reactions
The model file names no subsystems; reactions are grouped by the subsystem or pathway that their identifiers have in BiGG, VMH, KEGG or MetaCyc, so a group may be only a fragment of its pathway.

Ubiquinone and other terpenoid-quinone biosynthesis
- 2-Oxoglutarate + H+ + Isochorismate → 2-Succinyl-6-hydroxy-2,4-cyclohexadiene-1-carboxylate + CO2 + Pyruvate in the cytosol. 2 succinyl 6 hydroxy 2 4 cyclohexadiene 1 carboxylate synthase (EC 2.2.1.9, 2.5.1.64, 4.1.1.71), encoded by WP_068836515.1.

Benzoate degradation
- CoA + 3-Oxoadipyl-CoA → Acetyl-CoA + Succinyl-CoA in the cytosol. 3-oxoadipyl-CoA thiolase (EC 2.3.1.174), encoded by WP_068837832.1.

Aminosugars metabolism
- N-Acetyl-D-glucosamine 6-phosphate ⇌ N-Acetyl-D-glucosamine 1-phosphate in the cytosol. Phosphoacetylglucosamine mutase (EC 5.4.2.3), no gene assigned.

Fatty Acid Degradation
- Crotonoyl-CoA + H+ + NADH → Butanoyl-CoA + NAD+ in the cytosol. Acyl-CoA dehydrogenase (butanoyl-CoA) (EC 1.3.99.2), encoded by WP_068837363.1 or WP_068837818.1 or WP_068838079.1.
- H+ + Trans-Hex-2-enoyl-CoA + NADH → Hexanoyl-CoA (n-C6:0CoA) + NAD+ in the cytosol. Acyl-CoA dehydrogenase (hexanoyl-CoA) (EC 1.3.1.44), encoded by WP_068837818.1 or WP_068838079.1.

Vitamins & Cofactor Biosynthesis
- Acyl carrier protein + H2O → Apoprotein + H+ + Pantetheine 4'-phosphate in the cytosol. [acyl-carrier-protein] phosphodiesterase (EC 3.1.4.14), encoded by WP_068836639.1.

Propanoate metabolism
- ATP + CoA + Propionate (n-C3:0) → AMP + Propanoyl-CoA + Diphosphate in the cytosol. Acetyl-CoA synthase (propionate) (EC 6.2.1.17), encoded by WP_071890038.1.
- ATP + Bicarbonate + Propanoyl-CoA → ADP + H+ + (S)-Methylmalonyl-CoA + Phosphate in the cytosol. Propionyl-CoA carboxylase (EC 6.4.1.3), encoded by WP_068836996.1.

Pyruvate Met
- Acetyl phosphate + H2O → Acetate + H+ + Phosphate in the cytosol. Acylphosphatase (2) (EC 3.6.1.7), encoded by WP_068837933.1.

Nucleotides
- DAMP + DATP ⇌ 2 DADP in the cytosol. Adenylate kinase (d form), encoded by WP_068837049.1.
- ATP + H+ + Sulfate → Adenosine 5'-phosphosulfate + Diphosphate in the cytosol. Sulfate adenylyltransferase (EC 2.7.7.4), encoded by WP_068838946.1 and WP_068838947.1.

Coenzymes and prosthetic groups
- 5-amino-1-(5-phospho-D-ribosyl)imidazole + H2O → 4-Amino-5-hydroxymethyl-2-methylpyrimidine + Glycolaldehyde + 0.5 O2 + Phosphate in the cytosol. 4 amino 5 hydroxymethyl 2 methylpyrimidine synthetase, encoded by WP_082815215.1.

IMP Biosynthesis
- 5-amino-1-(5-phospho-D-ribosyl)imidazole + CO2 ⇌ 5-amino-1-(5-phospho-D-ribosyl)imidazole-4-carboxylate + H+ in the cytosol. Phosphoribosylaminoimidazole carboxylase (EC 4.1.1.21), encoded by WP_068836846.1 and WP_068836847.1.

Glycerolipid metabolism
- D-Glyceraldehyde + H+ + NADPH → Glycerol + NADP+ in the cytosol. Alcohol dehydrogenase  glycerol  NADP (EC 1.1.1.72), encoded by WP_068837550.1 or WP_068840198.1.
- D-Glyceraldehyde + H2O + NAD+ → (R)-Glycerate + 2 H+ + NADH in the cytosol. D-Glyceraldehyde dehydrogenase (EC 1.2.1.3), encoded by WP_068836584.1.

Redox Metabolism
- Formaldehyde + H2O + NAD+ → Formate + 2 H+ + NADH in the cytosol. Aldehyde dehydrogenase  formaldehyde  NAD (EC 1.2.1.46), encoded by WP_068839459.1.

Tryptophan metabolism
- H2O + NAD+ + Indole 3 acetaldehyde → 2 H+ + NADH + Indole 3 acetate in the cytosol. Aldehyde dehydrogenase (indole-3-acetaldehyde, NAD) (EC 1.2.1.3), encoded by WP_068836584.1.
- 2-Oxoglutarate + L-Tryptophan ⇌ L-Glutamate + Indolepyruvate in the cytosol. Tryptophan transaminase (EC 2.6.1.27), encoded by WP_068839532.1.

Purine metabolism
- Allantoin [extracellular space] + H+ [extracellular space] ⇌ Allantoin [cytosol] + H+ [cytosol]. Allantoin transport in via proton symport, no gene assigned.
- ATP + Deoxyadenosine → ADP + DAMP + H+ in the cytosol. Deoxyadenosine kinase (EC 2.7.1.76), encoded by WP_068836904.1.

Ubiquinone Biosynthesis
- 2-Demethylmenaquinone 8 + S-Adenosyl-L-methionine + H+ → S-Adenosyl-L-homocysteine + Menaquinol 8 in the cytosol. S-adenosylmethione:2-demthylmenaquinone methyltransferase (menaquinone 8), encoded by WP_068839903.1.

Phenylalanine, tyrosine and tryptophan biosynthesis
- Chorismate + Ammonium → Anthranilate + H+ + H2O + Pyruvate in the cytosol. Anthranilate synthase 2 (EC 4.1.3.27), encoded by WP_068839743.1 and WP_068839744.1.

cyanophycin metabolism
- 2 H2O + Cyanophycin (multi-Larginyl-poli [L--aspartic acid]) polimer (n+2) → L-Arginine + L-Aspartate + Cyanophycin (multi-Larginyl-poli [L--aspartic acid]) polimer (n) in the cytosol. Cyanophycinase, encoded by WP_068839063.1.
- L-Arginine + L-Aspartate + 2 ATP + Cyanophycin (multi-Larginyl-poli [L--aspartic acid]) polimer (n) → 2 ADP + 2 H+ + 2 Phosphate + Cyanophycin (multi-Larginyl-poli [L--aspartic acid]) polimer (n+2) in the cytosol. Cyanophycin sinthetase, encoded by WP_068839813.1.

Membrane bioenergetics
- 4 H+ [cytosol] + 0.5 O2 [cytosol] + Menaquinol 7 [cytosol] → H2O [cytosol] + 4 H+ [extracellular space] + Menaquinone 7 [cytosol]. Menauinol oxidase  72 protons, no gene assigned.
- H+ + NADH + Menaquinone 7 → NAD+ + Menaquinol 7 in the cytosol. NADH dehydrogenase  Menaquinone 7  no proton, encoded by WP_068837205.1.

Other Amino Acid Metabolism
- D-Alanine + H2O + O2 → Hydrogen peroxide + Ammonium + Pyruvate in the cytosol. D amino acid oxidase (EC 1.4.3.3), encoded by WP_068837291.1.
- L-Alanine + Reduced glutathione → Cys-Gly + 5 L Glutamyl L alanine in the cytosol. G glutamyltransferase (EC 2.3.2.2), encoded by WP_068839086.1.

UTP/CTP de novo Synthesis
- (S)-Dihydroorotate + Menaquinone 6 ⇌ Orotate + Menaquinol 6 in the cytosol. DHORD3 (EC 1.3.3.1), encoded by WP_068838545.1.

Tetrahydrobiopterin
- H+ + NADH + 6,7-Dihydrobiopterin → NAD+ + Tetrahydrobiopterin in the cytosol. 6,7-dihydropteridine reductase (EC 1.5.1.34), no gene assigned.

Fatty acid activation
- ATP + CoA + Hexadecanoate (n-C16:0) → AMP + Palmitoyl-CoA (n-C16:0CoA) + Diphosphate in the cytosol. Fatty acid  CoA ligase  hexadecanoate (EC 6.2.1.3), encoded by WP_068837369.1.
- ATP + CoA + Hexadecenoate (n-C16:1) → AMP + Hexadecenoyl-CoA (n-C16:1CoA) + Diphosphate in the cytosol. Fatty acid  CoA ligase  hexadecenoate, no gene assigned.

Energy Metabolism
- 2 Fe3+ [extracellular space] + Ubiquinol [cytosol] → 2 Fe2+ [extracellular space] + 2 H+ [extracellular space] + Ubiquinone [cytosol]. Quinon:iron(III) oxidoreductase, no gene assigned.

Putative Transporters
- D-Galactarate [extracellular space] + H+ [extracellular space] ⇌ D-Galactarate [cytosol] + H+ [cytosol]. D-galactarte transport via proton symport, reversible, no gene assigned.

Glycine, serine and threonine metabolism
- Glycine + H+ + Lipoylprotein → CO2 + S Aminomethyldihydrolipoylprotein in the cytosol. Glycine-cleavage complex (EC 1.4.4.2), no gene assigned.

One carbon pool by folate
- 5,6,7,8-Tetrahydrofolate + S Aminomethyldihydrolipoylprotein → 5,10-Methylenetetrahydrofolate + Ammonium + Dihydrolipolprotein in the cytosol. Glycine cleavage complex (EC 2.1.2.10), encoded by WP_068838413.1 or (WP_068837280.1 and WP_068838413.1).

Membrane Metabolism
- 5 L Glutamyl L alanine → L-Alanine + 5-Oxoproline in the cytosol. GGLUCT2, no gene assigned.

Glucan Metabolism
- 3 H2O + Beta-1,3/1,4-glucan (Barley, n=4, Glc beta1->3,4 Glc) → 4 D-Glucose in the cytosol. Glucan hydrolysis by beta-1,4- and beta-1,3 glucosidase, encoded by WP_068836568.1 or WP_068838832.1.
- 5 H2O + Beta-1,3/1,4-glucan (Barley, n=6, Glc beta1->3,4 Glc) → 6 D-Glucose in the cytosol. Glucan hydrolysis by beta-1,4- and beta-1,3 glucosidase, encoded by WP_068836568.1 or WP_068838832.1.

Glutathione metabolism
- 2 Reduced glutathione + Hydrogen peroxide → Oxidized glutathione + 2 H2O in the cytosol. Glutathione peridoxase (EC 1.11.1.9), encoded by WP_068837547.1 or WP_082815384.1.
- ATP + 2 H2O + 5-Oxoproline → ADP + L-Glutamate + H+ + Phosphate in the cytosol. 5-Oxoproline amidohydrolase (ATP-hydrolysing) (ir) (EC 3.5.2.9), no gene assigned.

Citrate cycle (TCA cycle)
- Isocitrate + NAD+ ⇌ 2-Oxoglutarate + CO2 + NADH in the cytosol. Isocitrate dehydrogenase (NAD) (EC 1.1.1.41), encoded by WP_068837843.1.

Laminarine Metabolism
- 14 H2O + Laminarin (n=30 repeat units, beta -1,3 glc) → 15 Laminaribiose in the extracellular space. Laminarinase (extracellular), encoded by WP_068836568.1.

Fructose and mannose metabolism
- GTP + H+ + D-Mannose 1-phosphate → GDP-D-mannose + Diphosphate in the cytosol. Mannose 1 phosphate guanylyltransferase (EC 2.7.7.13), encoded by WP_068836817.1 or WP_068839015.1.
- NAD+ + D-Sorbitol → D-Fructose + H+ + NADH in the cytosol. D sorbitol dehydrogenase  D fructose producing (EC 1.1.1.15), encoded by WP_082815331.1.

Terpenoid backbone biosynthesis
- 2-C-methyl-D-erythritol 2,4-cyclodiphosphate + NADPH → 1-hydroxy-2-methyl-2-(E)-butenyl 4-diphosphate + H2O + NADP+ in the cytosol. 2C-methyl-D-erythritol 2,4 cyclodiphosphate dehydratase, encoded by WP_068840247.1.

Nicotinate and nicotinamide metabolism
- H+ + Nicotinate + 5-Phospho-alpha-D-ribose 1-diphosphate → Nicotinate D-ribonucleotide + Diphosphate in the cytosol. NAPRTase (EC 2.4.2.11), encoded by WP_068836697.1.

Respiratory chain
- 3 H+ [cytosol] + NADPH [cytosol] + Menaquinone 6 [cytosol] → NADP+ [cytosol] + 2 H+ [extracellular space] + Menaquinol 6 [cytosol]. NDH 1, no gene assigned.

Other
- H+ + Ammonia ⇌ Ammonium in the cytosol. Ammomnium proton dissociation, spontaneous (no gene).

Biomass and maintenance functions
- ATP + H2O → ADP + H+ + Phosphate in the cytosol. Nucleoside-triphosphatase (ATP) (EC 3.6.4.9), encoded by WP_068836843.1 or WP_068838256.1 or WP_068838435.1.
- ATP + H2O → ADP + H+ + Phosphate in the cytosol. ATP maintenance requirement (EC 3.6.1.15, 3.6.1.3, 3.6.1.5), spontaneous (no gene).

Nitrite metabolism
- Nitrate + Reduced thioredoxin → H2O + Nitrite + Oxidized thioredoxin in the cytosol. NTRARz, encoded by WP_068838438.1.

Aromatic Acid Breakdown
- Phenylacetic acid [extracellular space] ⇌ Phenylacetic acid [periplasm]. Phenylacetic acid transport via outer membrane porin, encoded by WP_068837349.1.

Gluconeogenesis
- H+ + Pyruvate + Lipoamide → CO2 + S-Acetyldihydrolipoamide in the cytosol. Pyruvate dehydrogenase (lipoamide) (EC 1.2.4.1), encoded by WP_068839888.1.
- CoA + S-Acetyldihydrolipoamide ⇌ Acetyl-CoA + Dihydrolipoamide in the cytosol. Pyruvate dehydrogenase (dihydrolipoamide) reversible (EC 2.3.1.12), no gene assigned.

Homogentisate Pathway
- O2 + L-Phenylalanine + Tetrahydrobiopterin → H2O + L-Tyrosine + 6,7-Dihydrobiopterin in the cytosol. L-Phenylalanine,tetrahydrobiopterin:oxygen oxidoreductase (4-hydroxylating) Phenylalanine, tyrosine and tryptophan biosynthesis EC:1.14.16.1, encoded by WP_068838703.1.

Respiration
- ATP + Diphosphate → ADP + Inorganic triphosphate in the cytosol. Polyphosphate kinase, encoded by WP_068837493.1 or WP_068838891.1.
- ATP + Phosphate → ADP + Diphosphate in the cytosol. Polyphosphate kinase, encoded by WP_068837493.1.

CoA Biosynthesis
- D-4'-Phosphopantothenate + ATP + L-Cysteine → N-((R)-4-Phosphopantothenoyl)-L-cysteine + AMP + H+ + Diphosphate in the cytosol. 4'-Phosphopantothenate:L-cysteine ligase (EC 6.3.2.5), no gene assigned.

Vitamin B6 metabolism
- O2 + Pyridoxine → Hydrogen peroxide + Pyridoxal in the cytosol. Pyridoxine oxidase (EC 1.4.3.5), encoded by WP_068837566.1 or WP_068839656.1.

Pyridoxine Metabolism
- 2 Hydrogen peroxide + Pyridoxamine → 2 H2O + Ammonium + 0.5 O2 + Pyridoxal in the cytosol. Pyridoxal oxidase (EC 1.4.3.5), encoded by WP_068839656.1.

Alternate Carbon source
- H2O + Raffinose → D-Fructose + Melibiose in the periplasm. Raffinose hydrolase (EC 3.2.1.26), no gene assigned.

Pentose and glucuronate interconversions
- H+ [extracellular space] + Ribitol [extracellular space] → H+ [cytosol] + Ribitol [cytosol]. Ribitol transport in via proton symporter, no gene assigned.
- NAD+ + Ribitol ⇌ H+ + NADH + D-Ribulose in the cytosol. Ribitol dehydrogenase (EC 1.1.1.56), encoded by WP_082815110.1.

Secondary transporters
- H+ [extracellular space] + D-Sorbitol [extracellular space] → H+ [cytosol] + D-Sorbitol [cytosol]. D sorbitol transport in via proton symport, no gene assigned.

SUCC transport
- ATP [cytosol] + H2O [cytosol] + Succinate [extracellular space] → ADP [cytosol] + H+ [cytosol] + Phosphate [cytosol] + Succinate [cytosol]. Succinate transport via ABC system, encoded by WP_082815132.1.

SUC transport
- ATP [cytosol] + H2O [cytosol] + Sucrose [extracellular space] → ADP [cytosol] + H+ [cytosol] + Phosphate [cytosol] + Sucrose [cytosol]. Sucrose transport in via ABC transport, no gene assigned.

Cofactor and Prosthetic Group Metabolism
- Hydrogen peroxide + Reduced thioredoxin → 2 H2O + Oxidized thioredoxin in the cytosol. Hydrogen peroxide reductase (thioredoxin) (EC 1.11.1.16), encoded by (WP_068837688.1 and WP_068838792.1) or (WP_068838311.1 and WP_068838792.1) or (WP_068838792.1 and WP_068839986.1).

Aminosugar metabolism
- H2O + UDP-N-acetyl-D-glucosamine → N-Acetyl-D-mannosamine + H+ + UDP in the cytosol. UDP-N-acetyl-D-glucosamine 2-epimerase (Hydrolysis) (EC 5.1.3.7), encoded by WP_068839834.1.